Organism: Zea mays
Source: MapMan bin assignment (PLAZA 5.0)

Aldose 6-phosphate reductase (1):
LOC100282728

MapMan bin: Carbohydrate metabolism > sorbitol metabolism
Identifier: 3.5
Parent bin: Carbohydrate metabolism
Child terms with annotated genes: Carbohydrate metabolism > sorbitol metabolism > aldose 6-phosphate reductase (1)
